Organism: Streptococcus pneumoniae Taiwan19F-14
Source: SPNE487213Cyc 17.0 (computationally predicted pathway/genome database)

Reaction steps:
1. 4-aminobenzoate + 6-hydroxymethyl-dihydropterin diphosphate => 7,8-dihydropteroate + diphosphate (EC 2.5.1.15)
   enzyme: dihydropteroate synthase, encoded by folP (SPT_0335); located in cytoplasm
2. L-glutamate + 7,8-dihydropteroate + ATP => H+ + 7,8-dihydrofolate + phosphate + ADP (EC 6.3.2.12)
   enzyme: dihydrofolate synthetase, encoded by SPT_0336; located in cytoplasm; evidence: computational, PMID 15189570
3. H+ + NADPH + 7,8-dihydrofolate => NADP+ + tetrahydrofolate (EC 1.5.1.3)
   enzyme: dihydrofolate reductase, encoded by folA (SPT_1511); located in cytoplasm

Genes (3): folP, SPT_0336, folA

This is the pathway tetrahydrofolate biosynthesis

Identifier: PWY-6614
Synonyms: folic acid biosynthesis; folate biosynthesis; THF biosynthesis
Pathway class: Folate Biosynthesis
Part of: superpathway of tetrahydrofolate biosynthesis
Linked pathways: 4-aminobenzoate -> 4-aminobenzoate biosynthesis; 6-hydroxymethyl-dihydropterin diphosphate -> 6-hydroxymethyl-dihydropterin diphosphate biosynthesis I; tetrahydrofolate -> folate transformations I -> folate polyglutamylation
Evidence: computational
